One subsystem of Lelliottia_amnigena_S37_bc37_testmultiplegenomes (TheMEMOLab/SalmonMicrobialGenomeAtlas_SMGA), a genome-scale metabolic model of Lelliottia amnigena: 22 reactions and 22 genes.
The model file names no subsystems; reactions are grouped by the subsystem or pathway that their identifiers have in BiGG, VMH, KEGG or MetaCyc, so a group may be only a fragment of its pathway.

1. 5 aminolevulinate hydro lyase adding 5 aminolevulinate and cyclizing porphobilinogen forming, EC 4.2.1.24
   2 5-Amino-4-oxopentanoate → 2 H2O + H+ + Porphobilinogen  (cytosol)
   Genes: Lelliottia_amnigena_S37_bc37__testmultiplegenomes.RAST.CDS.448

2. porphobilinogen 4 2 carboxyethyl 3 carboxymethylpyrrol 2 ylmethyltransferase hydrolysing, EC 2.5.1.61, 4.3.1.8
   H2O + 4 Porphobilinogen → 4 Ammonium + Hydroxymethylbilane  (cytosol)
   Genes: Lelliottia_amnigena_S37_bc37__testmultiplegenomes.RAST.CDS.1942

3. Hydroxymethylbilane hydro lyasecyclizing, EC 4.2.1.75
   Hydroxymethylbilane ⇌ H2O + Uroporphyrinogen III  (cytosol)
   Genes: Lelliottia_amnigena_S37_bc37__testmultiplegenomes.RAST.CDS.1941 or Lelliottia_amnigena_S37_bc37__testmultiplegenomes.RAST.CDS.1940

4. Uroporphyrinogen III carboxy lyase, EC 4.1.1.37
   4 H+ + Uroporphyrinogen III → 4 CO2 + Coproporphyrinogen III  (cytosol)
   Genes: Lelliottia_amnigena_S37_bc37__testmultiplegenomes.RAST.CDS.1369

5. Coproporphyrinogen oxygen oxidoreductasedecarboxylating, EC 1.3.3.3
   2 H+ + O2 + Coproporphyrinogen III → 2 H2O + 2 CO2 + Protoporphyrinogen IX  (cytosol)
   Genes: Lelliottia_amnigena_S37_bc37__testmultiplegenomes.RAST.CDS.5182 or Lelliottia_amnigena_S37_bc37__testmultiplegenomes.RAST.CDS.5181

6. coproporphyrinogen III S adenosyl L methionine oxidoreductasedecarboxylating, EC 1.3.98.3, 1.3.99.22
   2 S-Adenosyl-L-methionine + Coproporphyrinogen III → 2 CO2 + 2 L-Methionine + Protoporphyrinogen IX + 2 5'-Deoxyadenosine  (cytosol)
   Genes: Lelliottia_amnigena_S37_bc37__testmultiplegenomes.RAST.CDS.1749

7. ATP cobIalamin Co beta adenosyltransferase, EC 2.5.1.17
   ATP + Cob(I)alamin → Inorganic triphosphate + Adenosylcobalamin  (cytosol)
   Genes: Lelliottia_amnigena_S37_bc37__testmultiplegenomes.RAST.CDS.4044

8. S 4 Amino 5 oxopentanoate 4 5 aminomutase, EC 5.4.3.8
   5-Amino-4-oxopentanoate ⇌ L-Glutamate 1-semialdehyde  (cytosol)
   Genes: Lelliottia_amnigena_S37_bc37__testmultiplegenomes.RAST.CDS.617

9. S Adenosyl L methionine uroporphyrin III C methyltransferase, EC 4.99.1.4
   2 H+ + Siroheme ⇌ Fe2+ + Sirohydrochlorin  (cytosol)
   Genes: Lelliottia_amnigena_S37_bc37__testmultiplegenomes.RAST.CDS.2309 or Lelliottia_amnigena_S37_bc37__testmultiplegenomes.RAST.CDS.2310

10. FeII oxygen oxidoreductase, EC 1.16.3.1
   4 H+ + O2 + 4 Fe2+ → 2 H2O + 4 Iron (Fe3+)  (cytosol)
   Genes: Lelliottia_amnigena_S37_bc37__testmultiplegenomes.RAST.CDS.2372 or Lelliottia_amnigena_S37_bc37__testmultiplegenomes.RAST.CDS.2373 or Lelliottia_amnigena_S37_bc37__testmultiplegenomes.RAST.CDS.2374

11. protoheme ferro lyase protoporphyrin forming, EC 4.99.1.1
   Fe2+ + Protoporphyrin ⇌ 2 H+ + Protoheme  (cytosol)
   Genes: (Lelliottia_amnigena_S37_bc37__testmultiplegenomes.RAST.CDS.6711 or Lelliottia_amnigena_S37_bc37__testmultiplegenomes.RAST.CDS.6710) or (Lelliottia_amnigena_S37_bc37__testmultiplegenomes.RAST.CDS.262 or Lelliottia_amnigena_S37_bc37__testmultiplegenomes.RAST.CDS.261)

12. protoheme IX farnesyltransferase, EC 2.5.1.-
   H2O + Protoheme + Farnesyl diphosphate → H+ + Diphosphate + Heme O  (cytosol)
   Genes: Lelliottia_amnigena_S37_bc37__testmultiplegenomes.RAST.CDS.363

13. S Adenosyl L methionine uroporphyrin III C methyltransferase, EC 1.3.1.76
   NAD+ + Dihydrosirohydrochlorin ⇌ 2 H+ + NADH + Sirohydrochlorin  (cytosol)
   Genes: Lelliottia_amnigena_S37_bc37__testmultiplegenomes.RAST.CDS.2310 or Lelliottia_amnigena_S37_bc37__testmultiplegenomes.RAST.CDS.2309

14. Nicotinate nucleotide dimethylbenzimidazole phospho D ribosyltransferase, EC 2.4.2.21
   Nicotinate D-ribonucleotide + 5,6-Dimethylbenzimidazole → H+ + Nicotinate + N1-(5-Phospho-alpha-D-ribosyl)-5,6-dimethylbenzimidazole  (cytosol)
   Genes: unknown gene

15. R04594, EC 3.1.3.73
   H2O + N1-(5-Phospho-alpha-D-ribosyl)-5,6-dimethylbenzimidazole → Phosphate + N1-(alpha-D-ribosyl)-5,6-dimethylbenzimidazole  (cytosol)
   Genes: unknown gene

16. R05223, EC 2.7.8.26
   N1-(alpha-D-ribosyl)-5,6-dimethylbenzimidazole + Adenosine-GDP-cobinamide → H+ + GMP + Adenosylcobalamin  (cytosol)
   Genes: unknown gene

17. Uroporphyrinogen I carboxy lyase, EC 4.1.1.37
   4 H+ + Uroporphyrinogen I(8-) → 4 CO2 + Coproporphyrinogen I  (cytosol)
   Genes: Lelliottia_amnigena_S37_bc37__testmultiplegenomes.RAST.CDS.1369

18. ATP cobIyrinic acid a c diamide Cobeta adenosyltransferase, EC 2.5.1.17
   ATP + H+ + Cob(I)yrinate a,c diamide → Inorganic triphosphate + Adenosyl cobyrinate diamide  (cytosol)
   Genes: Lelliottia_amnigena_S37_bc37__testmultiplegenomes.RAST.CDS.4044

19. ATP cobinamide Cobeta adenosyltransferase, EC 2.5.1.17
   ATP + H+ + Cobinamide → Inorganic triphosphate + Adenosyl cobinamide  (cytosol)
   Genes: Lelliottia_amnigena_S37_bc37__testmultiplegenomes.RAST.CDS.4044

20. R05221, EC 2.7.1.156
   ATP + Adenosyl cobinamide → H+ + ADP + Adenosyl cobinamide phosphate  (cytosol)
   Genes: Lelliottia_amnigena_S37_bc37__testmultiplegenomes.RAST.CDS.6839 or Lelliottia_amnigena_S37_bc37__testmultiplegenomes.RAST.CDS.6838

21. R05222, EC 2.7.7.62
   GTP + Adenosyl cobinamide phosphate → H+ + Diphosphate + Adenosine-GDP-cobinamide  (cytosol)
   Genes: unknown gene

22. R06558, EC 2.7.1.156
   GTP + Adenosyl cobinamide → H+ + GDP + Adenosyl cobinamide phosphate  (cytosol)
   Genes: Lelliottia_amnigena_S37_bc37__testmultiplegenomes.RAST.CDS.6838 or Lelliottia_amnigena_S37_bc37__testmultiplegenomes.RAST.CDS.6839

Genes: Lelliottia_amnigena_S37_bc37__testmultiplegenomes.RAST.CDS.448, Lelliottia_amnigena_S37_bc37__testmultiplegenomes.RAST.CDS.2372, Lelliottia_amnigena_S37_bc37__testmultiplegenomes.RAST.CDS.2373, Lelliottia_amnigena_S37_bc37__testmultiplegenomes.RAST.CDS.2374, Lelliottia_amnigena_S37_bc37__testmultiplegenomes.RAST.CDS.1942, Lelliottia_amnigena_S37_bc37__testmultiplegenomes.RAST.CDS.6711, Lelliottia_amnigena_S37_bc37__testmultiplegenomes.RAST.CDS.6710, Lelliottia_amnigena_S37_bc37__testmultiplegenomes.RAST.CDS.262, Lelliottia_amnigena_S37_bc37__testmultiplegenomes.RAST.CDS.261, Lelliottia_amnigena_S37_bc37__testmultiplegenomes.RAST.CDS.4044, Lelliottia_amnigena_S37_bc37__testmultiplegenomes.RAST.CDS.617, Lelliottia_amnigena_S37_bc37__testmultiplegenomes.RAST.CDS.2309, Lelliottia_amnigena_S37_bc37__testmultiplegenomes.RAST.CDS.2310, Lelliottia_amnigena_S37_bc37__testmultiplegenomes.RAST.CDS.1941, Lelliottia_amnigena_S37_bc37__testmultiplegenomes.RAST.CDS.1940, Lelliottia_amnigena_S37_bc37__testmultiplegenomes.RAST.CDS.1369, Lelliottia_amnigena_S37_bc37__testmultiplegenomes.RAST.CDS.5182, Lelliottia_amnigena_S37_bc37__testmultiplegenomes.RAST.CDS.5181, Lelliottia_amnigena_S37_bc37__testmultiplegenomes.RAST.CDS.6839, Lelliottia_amnigena_S37_bc37__testmultiplegenomes.RAST.CDS.6838, Lelliottia_amnigena_S37_bc37__testmultiplegenomes.RAST.CDS.1749, Lelliottia_amnigena_S37_bc37__testmultiplegenomes.RAST.CDS.363

Subsystem: Porphyrin and chlorophyll metabolism